One carbon pool by folate in unclassified Prevotella (metagenomic species pangenome msp_0997)
Subsystem of Gut microbiome atlas model msp_0997, a genome-scale metabolic model of unclassified Prevotella (metagenomic species pangenome msp_0997). It holds 15 reactions.
The model file names no subsystems; reactions are grouped by the subsystem or pathway that their identifiers have in BiGG, VMH, KEGG or MetaCyc, so a group may be only a fragment of its pathway.

reaction | equation | compartment | EC | gene rule | PMID
5,6,7,8-Tetrahydrofolate:NAD+ oxidoreductase | NADH + H+ + Dihydrofolate → NAD + Tetrahydrofolate | cytosol | 1.5.1.3 | - | -
Formate:tetrahydrofolate ligase (ADP-forming) | ATP + Formate + Tetrahydrofolate → ADP + Phosphate + 10-Formyltetrahydrofolate | cytosol | 3.5.4.9, 6.3.4.3 | - | -
5,10-Methenyltetrahydrofolate 5-hydrolase(decyclizing) | H2O + 5-10-Methenyltetrahydrofolate ⇌ H+ + 10-Formyltetrahydrofolate | cytosol | 3.5.4.9, 6.3.4.3 | - | -
10-Formyltetrahydrofolate:L-methionyl-tRNA N-formyltransferase | 10-Formyltetrahydrofolate + L-Methionyl-tRNA → H+ + Tetrahydrofolate + N-Formylmethionyl-tRNA | cytosol | 2.1.2.9 | - | -
dihydrofolate reductase | 2 NADP + Tetrahydrofolate → 2 NADPH + 2 H+ + Folate | cytosol | 1.5.1.3 | - | -
5,6,7,8-Tetrahydrofolate:NAD+ oxidoreductase | 2 NAD + Tetrahydrofolate ⇌ 2 NADH + 2 H+ + Folate | cytosol | 1.5.1.3 | - | -
5,6,7,8-Tetrahydrofolate:NADP+ oxidoreductase | NADPH + H+ + Dihydrofolate → NADP + Tetrahydrofolate | cytosol | 1.5.1.3 | - | -
5,10-methylenetetrahydrofolate:NADP+ oxidoreductase | NADP + 5-10-Methylenetetrahydrofolate ⇌ NADPH + 5-10-Methenyltetrahydrofolate | cytosol | 1.5.1.5 | - | -
S-Aminomethyldihydrolipoylprotein:(6S)-tetrahydrofolate | H2O + 5-10-Methenyltetrahydrofolate ⇌ H+ + 5-Formyltetrahydrofolate | cytosol | 2.1.2.10 | - | -
5-Formyltetrahydrofolate cyclo-ligase (ADP-forming) | ATP + 5-Formyltetrahydrofolate → ADP + Phosphate + 5-10-Methenyltetrahydrofolate | cytosol | 6.3.3.2 | - | -
rxn03005 | H2O + 5-10-Methenyltetrahydrofolate + GAR → 2 H+ + Tetrahydrofolate + N-Formyl-GAR | cytosol | 2.1.2.2 | - | -
5-methyltetrahydrofolate:NADP+ oxidoreductase | NADPH + H+ + 5-10-Methylenetetrahydrofolate → NADP + 5-Methyltetrahydrofolate | cytosol | 1.5.1.20, 1.7.99.5 | - | -
Dihydrofolate:NAD+ oxidoreductase | NAD + Dihydrofolate → NADH + H+ + Folate | cytosol | 1.5.1.3 | - | -
Dihydrofolate:NADP+ oxidoreductase | NADP + Dihydrofolate → NADPH + H+ + Folate | cytosol | 1.5.1.3 | - | -
5-methyltetrahydrofolate:NAD+ oxidoreductase | NADH + H+ + 5-10-Methylenetetrahydrofolate → NAD + 5-Methyltetrahydrofolate | cytosol | 1.5.1.20 | - | -